Selenocysteinyl-tRNA(Sec) biosynthesis in Pseudomonas palleroniana

Class: Aminoacyl-tRNA biosynthesis. Proteins placed by automatic annotation (unreviewed entries).

Sub-pathway: L-seryl-tRNA(Sec) from L-serine and tRNA(Sec)
Step 1 of 1: serine--tRNA ligase (EC 6.1.1.11). Genes: serS (C9383_24930, A0A1H5NLK9)
  tRNA(Ser) + L-serine + ATP = L-seryl-tRNA(Ser) + AMP + diphosphate + H(+) [RHEA:12292]
  tRNA(Sec) + L-serine + ATP = L-seryl-tRNA(Sec) + AMP + diphosphate + H(+) [RHEA:42580]
